Pathway: Lysine degradation - Campylobacter corcagiensis
KEGG pathway ccor00310
Organism: Campylobacter corcagiensis (Prokaryotes > Bacteria > Campylobacterota > Campylobacter)
Genes are placed on KEGG's reference pathway by orthology. The organism may not use every step.
Class: Metabolism > Amino acid metabolism

[Reactions]
  D-Lysine <=> 6-Amino-2-oxohexanoate. D-Lysine + 2-Oxo acid <=> 6-Amino-2-oxohexanoate + D-Amino acid (R02851, EC 2.6.1.21). Catalysed by D-alanine transaminase: CCORG_1205.
  4-Trimethylammoniobutanal => 4-Trimethylammoniobutanoate. 4-Trimethylammoniobutanal + NAD+ + H2O <=> 4-Trimethylammoniobutanoate + NADH + H+ (R03283, EC 1.2.1.3). Catalysed by aldehyde dehydrogenase (NAD+): aldB (CCORG_0388).
